Phytohormone action > jasmonic acid
Zostera marina, MapMan bin assignment (PLAZA 5.0)

Identifier: 11.7
Parent bin: Phytohormone action
Child terms with annotated genes: Phytohormone action > jasmonic acid > biosynthesis (19); Phytohormone action > jasmonic acid > perception and signal transduction (3); Phytohormone action > jasmonic acid > conjugation and degradation (8)

Phytohormone action > jasmonic acid > biosynthesis (19):
Zosma01g01290 Zosma01g01300 Zosma01g10870 Zosma01g30620 Zosma02g01130 Zosma02g03440 Zosma02g06190 Zosma03g03360 Zosma03g03370 Zosma03g26850 Zosma04g00400 Zosma04g06510 Zosma05g03660 Zosma05g29010 Zosma05g30830 Zosma06g05320 Zosma06g05480 Zosma06g05490 Zosma06g20940

Phytohormone action > jasmonic acid > perception and signal transduction (3):
- Zosma06g28020
- Zosma01g23720
- Zosma06g27780

Phytohormone action > jasmonic acid > conjugation and degradation (8):
- Zosma01g06360
- Zosma02g13150
- Zosma04g01860
- Zosma04g01880
- Zosma04g01900
- Zosma05g06880
- Zosma05g25010
- Zosma06g08150
